One subsystem of EMBL GEMs Marichromatium purpuratum 984, a genome-scale metabolic model of Marichromatium purpuratum 984: 15 reactions and 12 genes.
The model file names no subsystems; reactions are grouped by the subsystem or pathway that their identifiers have in BiGG, VMH, KEGG or MetaCyc, so a group may be only a fragment of its pathway.

- Acetyl-CoA + L-Homoserine <=> CoA + O Acetyl L homoserine in the cytosol. Homoserine O trans acetylase (EC 2.3.1.31), encoded by WP_005224001.1.
- Hydrogen sulfide + O Acetyl L homoserine => Acetate + H+ + L-Homocysteine in the cytosol. O acetylhomoserine  thiol  lyase (EC 2.5.1.49), encoded by WP_005223886.1.
- S-Adenosyl-L-homocysteine + H2O <=> Adenosine + L-Homocysteine in the cytosol. Adenosylhomocysteinase (EC 3.3.1.1), encoded by WP_005221374.1.
- L-Homocysteine + L-Serine => L-Cystathionine + H2O in the cytosol. Cystathionine beta synthase (EC 4.2.1.22), encoded by WP_005221598.1.
- L-Cystathionine + H2O => L-Homocysteine + Ammonium + Pyruvate in the cytosol. Cystathionine b-lyase (EC 4.4.1.8), no gene assigned.
- 5-Methyltetrahydrofolate + L-Homocysteine => H+ + L-Methionine + 5,6,7,8-Tetrahydrofolate in the cytosol. Methionine synthase (EC 2.1.1.13), encoded by WP_005220837.1 or WP_005224253.1.
- ATP + H2O + L-Methionine => S-Adenosyl-L-methionine + Phosphate + Diphosphate in the cytosol. Methionine adenosyltransferase (EC 2.5.1.6), encoded by WP_005221376.1.
- S-Adenosyl-L-methionine + Cytosine <=> S-Adenosyl-L-homocysteine + H+ + 5-Methylcytosine in the cytosol. Cytosine 5 methyltransferase (EC 2.1.1.37), no gene assigned.
- Hydrogen peroxide + L-Methionine => H2O + L-Methionine Sulfoxide in the cytosol. Methionine oxidation (spontaneous), spontaneous (no gene).
- L-Methionine Sulfoxide + Reduced thioredoxin => H2O + L-Methionine + Oxidized thioredoxin in the cytosol. L-methionine-S-oxide reductase (EC 1.8.4.14), encoded by WP_005221288.1.
- Hydrogen peroxide + L-Methionine => H2O + L-methionine-R-sulfoxide in the cytosol. Methionine oxidation 2 (spontaneous), spontaneous (no gene).
- L-methionine-R-sulfoxide + Reduced thioredoxin => H2O + L-Methionine + Oxidized thioredoxin in the cytosol. L-methionine-R-sulfoxide reductase (EC 1.8.4.14), encoded by WP_005223554.1 or (WP_005221403.1 and WP_005223554.1) or (WP_005223554.1 and WP_005224457.1) or (WP_005223554.1 and WP_005224708.1).
- 5-Methyltetrahydrofolate + L-Homocysteine => L-Methionine + 5,6,7,8-Tetrahydrofolate in the cytosol. METS (EC 2.1.1.13), encoded by WP_005220837.1 or WP_005224253.1.
- L-Homoserine + Succinyl-CoA => CoA + O-Succinyl-L-homoserine in the cytosol. Homoserine O-succinyltransferase (EC 2.3.1.46), encoded by WP_005224001.1.
- Hydrogen sulfide + O-Succinyl-L-homoserine => L-Homocysteine + Succinate in the cytosol. O succinylhomoserine lyase  H2S (EC 2.5.1.-, 2.5.1.48), no gene assigned.

Genes: WP_005221374.1, WP_005223886.1, WP_005221598.1, WP_005224001.1, WP_005221376.1, WP_005220837.1, WP_005224253.1, WP_005221288.1, WP_005223554.1, WP_005221403.1, WP_005224457.1, WP_005224708.1

Subsystem: Methionine Metabolism